Organism: Durio zibethinus
Source: MapMan bin assignment (PLAZA 5.0)

Genes assigned to this bin (2):
- Duzib151G0387
- Duzib212G0172

MapMan bin: Protein homeostasis > ubiquitin-proteasome system > ubiquitin-fold protein deconjugation > SUMO deconjugation > protease (ELS)
Identifier: 19.2.3.2.1
Parent bin: Protein homeostasis > ubiquitin-proteasome system > ubiquitin-fold protein deconjugation > SUMO deconjugation
